One carbon pool by folate - Thioflavicoccus mobilis
KEGG pathway tmb00670
Organism: Thioflavicoccus mobilis (Prokaryotes > Bacteria > other Gammaproteobacteria > Thioflavicoccus)
Genes are placed on KEGG's reference pathway by orthology. The organism may not use every step.
Class: Metabolism > Metabolism of cofactors and vitamins

[C1-unit interconversion, prokaryotes (module M00140, partly present)]
(1) Tetrahydrofolate <=> 5,10-Methylenetetrahydrofolate. 5,10-Methylenetetrahydrofolate + Glycine + H2O <=> Tetrahydrofolate + L-Serine (R00945, EC 2.1.2.1). Catalysed by glycine hydroxymethyltransferase: Thimo_0342.
(2) 5,10-Methylenetetrahydrofolate <=> 5,10-Methenyltetrahydrofolate. 5,10-Methylenetetrahydrofolate + NADP+ <=> 5,10-Methenyltetrahydrofolate + NADPH (R01220, EC 1.5.1.5). Catalysed by methylenetetrahydrofolate dehydrogenase (NADP+) / methenyltetrahydrofolate cyclohydrolase: Thimo_0618.
(3) 5,10-Methenyltetrahydrofolate <=> 10-Formyltetrahydrofolate. 5,10-Methenyltetrahydrofolate + H2O <=> 10-Formyltetrahydrofolate + H+ (R01655, EC 3.5.4.9). Catalysed by methylenetetrahydrofolate dehydrogenase (NADP+) / methenyltetrahydrofolate cyclohydrolase: Thimo_0618.
(4) 10-Formyltetrahydrofolate <=> Tetrahydrofolate. Reaction R00943. No gene is listed for this step.

[Further reactions]
- 5-Methyltetrahydrofolate <=> Tetrahydrofolate. 5-Methyltetrahydrofolate + L-Homocysteine <=> Tetrahydrofolate + L-Methionine (R00946, EC 2.1.1.13). Catalysed by 5-methyltetrahydrofolate--homocysteine methyltransferase: Thimo_0495.
- Tetrahydrofolate <=> 5,10-Methylenetetrahydrofolate. [Protein]-S8-aminomethyldihydrolipoyllysine + Tetrahydrofolate <=> Dihydrolipoylprotein + 5,10-Methylenetetrahydrofolate + Ammonia (R04125, EC 2.1.2.10). Catalysed by glycine cleavage system T protein (aminomethyltransferase): Thimo_1677.
- 5,10-Methylenetetrahydrofolate <=> Dihydrofolate. dUMP + 5,10-Methylenetetrahydrofolate <=> Dihydrofolate + dTMP (R02101, EC 2.1.1.45). Catalysed by thymidylate synthase: Thimo_3375.
- Dihydrofolate <=> Tetrahydrofolate. Tetrahydrofolate + NAD+ <=> Dihydrofolate + NADH + H+ (R00936, EC 1.5.1.3). Catalysed by dihydrofolate reductase: Thimo_1078.
- Dihydrofolate <=> Tetrahydrofolate. Tetrahydrofolate + NADP+ <=> Dihydrofolate + NADPH + H+ (R00939, EC 1.5.1.3). Catalysed by dihydrofolate reductase: Thimo_1078.
- 5,10-Methylenetetrahydrofolate => 5-Methyltetrahydrofolate. 5-Methyltetrahydrofolate + NAD+ <=> 5,10-Methylenetetrahydrofolate + NADH + H+ (R07168, EC 1.5.1.54). Catalysed by methylenetetrahydrofolate reductase (NADH): Thimo_2180.
- 5,10-Methenyltetrahydrofolate => Folinic acid. Folinic acid <=> 5,10-Methenyltetrahydrofolate + H2O (R02300, EC 2.1.2.10). Catalysed by glycine cleavage system T protein (aminomethyltransferase): Thimo_1677.
- Folinic acid => 5,10-Methenyltetrahydrofolate. ATP + Folinic acid + H+ <=> ADP + Orthophosphate + 5,10-Methenyltetrahydrofolate (R02301, EC 6.3.3.2). Catalysed by 5-formyltetrahydrofolate cyclo-ligase: Thimo_1190.
- 5,10-Methenyltetrahydrofolate => Tetrahydrofolate. 5'-Phosphoribosylglycinamide + 5,10-Methenyltetrahydrofolate + H2O <=> 5'-Phosphoribosyl-N-formylglycinamide + Tetrahydrofolate (R04326, EC 2.1.2.2). Catalysed by phosphoribosylglycinamide formyltransferase 1: Thimo_1632.
- 10-Formyltetrahydrofolate => Tetrahydrofolate. L-Methionyl-tRNA + 10-Formyltetrahydrofolate <=> Tetrahydrofolate + N-Formylmethionyl-tRNA (R03940, EC 2.1.2.9). Catalysed by methionyl-tRNA formyltransferase: Thimo_1246.
- 10-Formyltetrahydrofolate <=> Tetrahydrofolate. 10-Formyltetrahydrofolate + 5'-Phosphoribosylglycinamide <=> Tetrahydrofolate + 5'-Phosphoribosyl-N-formylglycinamide (R04325, EC 2.1.2.2). Catalysed by phosphoribosylglycinamide formyltransferase 1: Thimo_1632.
- 10-Formyltetrahydrofolate <=> Tetrahydrofolate. 10-Formyltetrahydrofolate + 1-(5'-Phosphoribosyl)-5-amino-4-imidazolecarboxamide <=> Tetrahydrofolate + 1-(5'-Phosphoribosyl)-5-formamido-4-imidazolecarboxamide (R04560, EC 2.1.2.3). Catalysed by phosphoribosylaminoimidazolecarboxamide formyltransferase / IMP cyclohydrolase: Thimo_0187.
- Folate => Tetrahydrofolate. Tetrahydrofolate + 2 NAD+ <=> Folate + 2 NADH + 2 H+ (R00937, EC 1.5.1.3). Catalysed by dihydrofolate reductase: Thimo_1078.
- Folate => Tetrahydrofolate. Tetrahydrofolate + 2 NADP+ <=> Folate + 2 NADPH + 2 H+ (R00940, EC 1.5.1.3). Catalysed by dihydrofolate reductase: Thimo_1078.
- Folate <=> Dihydrofolate. Dihydrofolate + NAD+ <=> Folate + NADH + H+ (R02235, EC 1.5.1.3). Catalysed by dihydrofolate reductase: Thimo_1078.
- Folate <=> Dihydrofolate. Dihydrofolate + NADP+ <=> Folate + NADPH + H+ (R02236, EC 1.5.1.3). Catalysed by dihydrofolate reductase: Thimo_1078.

[Modules complete in this genome]
- Tetrahydrofolate biosynthesis, GTP => THF (M00126)
- Glycine cleavage system (M00621)
